EMBL GEMs Acinetobacter qingfengensis ANC 4671: Fatty Acid Metabolism
Organism: Acinetobacter qingfengensis ANC 4671
4 reactions and 3 genes.
The model file names no subsystems; reactions are grouped by the subsystem or pathway that their identifiers have in BiGG, VMH, KEGG or MetaCyc, so a group may be only a fragment of its pathway.

1. Palmitoyl CoA desaturase  n C160CoA   n C161CoA, EC 1.14.19.1
   H+ + NADPH + O2 + Palmitoyl-CoA (n-C16:0CoA) → 2 H2O + Hexadecenoyl-CoA (n-C16:1CoA) + NADP+  (cytosol)
   Genes: WP_070070963.1 or WP_070071031.1

2. Stearoyl CoA desaturase  n C180CoA   n C181CoA, EC 1.14.19.1
   H+ + NADPH + O2 + Stearoyl-CoA (n-C18:0CoA) → 2 H2O + NADP+ + Octadecenoyl-CoA (n-C18:1CoA)  (cytosol)
   Genes: WP_070070963.1

3. Malonyl-CoA Decarboxylase cytoplasmic, EC 4.1.1.9
   H+ + Malonyl-CoA → Acetyl-CoA + CO2  (cytosol)
   Genes: WP_070070002.1

4. PLCD
   H2O + Phosphatidyl 1D myo inositol → 1,2-Diacyl-sn-glycerol (dihexadecanoyl, n-C16:0) + H+ + 1D-myo-Inositol 1-phosphate  (cytosol)